L-threonine biosynthesis in Leishmania tarentolae

Class: Amino-acid biosynthesis. Proteins placed by automatic annotation (unreviewed entries).

Sub-pathway: L-threonine from L-aspartate
Step 3 of 5: homoserine dehydrogenase (EC 1.1.1.3). Genes: LtaPh_0702600 (A0A640K9H0)
  L-homoserine + NADP(+) = L-aspartate 4-semialdehyde + NADPH + H(+) [RHEA:15761]
